Tetrahydrofolate biosynthesis in Ceratobasidium theobromae

Class: Cofactor biosynthesis. Proteins placed by automatic annotation (unreviewed entries).

Sub-pathway: 4-aminobenzoate from chorismate
Step 1 of 2: aminodeoxychorismate synthase (EC 2.6.1.85). Genes: CTheo_5482 (A0A5N5QH70)
  chorismate + L-glutamine = 4-amino-4-deoxychorismate + L-glutamate [RHEA:11672]

Sub-pathway: 7,8-dihydrofolate from 2-amino-4-hydroxy-6-hydroxymethyl-7,8-dihydropteridine diphosphate and 4-aminobenzoate
Step 1 of 2: dihydropteroate synthase (EC 2.5.1.15); 2-amino-4-hydroxy-6-hydroxymethyldihydropteridine diphosphokinase (EC 2.7.6.3). Genes: CTheo_7775 (A0A5N5QBI6)
  (7,8-dihydropterin-6-yl)methyl diphosphate + 4-aminobenzoate = 7,8-dihydropteroate + diphosphate [RHEA:19949]
  6-hydroxymethyl-7,8-dihydropterin + ATP = (7,8-dihydropterin-6-yl)methyl diphosphate + AMP + H(+) [RHEA:11412]

Not placed at a step:
Other members. Genes: CTheo_2316 (A0A5N5QR63)
